Gut microbiome atlas model msp_0187: Ascorbate and aldarate metabolism
Organism: Bacteroides togonis (metagenomic species pangenome msp_0187)
8 reactions.
The model file names no subsystems; reactions are grouped by the subsystem or pathway that their identifiers have in BiGG, VMH, KEGG or MetaCyc, so a group may be only a fragment of its pathway.

1. L-Ascorbate:oxygen oxidoreductase (rxn00028), EC 1.10.3.3
   O2 + 2 L-Ascorbate + 2 H+ → 2 H2O + 2 Dehydroascorbate  (cytosol)

2. L-Dehydroascorbate lactonohydrolase (rxn03275), EC 3.1.1.17
   H2O + Dehydroascorbate → H+ + 2,3-Dioxo-L-gulonate  (cytosol)

3. L-Gulono-1,4-lactone lactonohydrolase (rxn02100), EC 3.1.1.17, 3.1.1.25
   H2O + L-Gulonolactone → H+ + Gulonate  (cytosol)

4. D-Glucuronolactone:NAD+ oxidoreductase (rxn02122), EC 1.2.1.3
   2 H2O + NAD + Glucurone → NADH + 3 H+ + D-Glucarate  (cytosol)

5. rxn07486, EC 2.7.1.69
   L-Ascorbate + H+ + Protein N-pros-phosphohistidine → Protein histidine + L-Ascorbate 6-phosphate  (cytosol)

6. L-ascorbate 6-phosphate lactonase (rxn07492), EC 3.1.1.-
   H2O + L-Ascorbate 6-phosphate → 3-keto-L-gulonate-6-phosphate  (cytosol)

7. rxn07489, EC 3.1.3.-
   H2O + L-Galactose 1-phosphate → Phosphate + H+ + L-Galactose  (cytosol)

8. rxn07490, EC 1.1.1.122
   NAD + L-Galactose ⇌ NADH + H+ + L-Galactono-1,4-lactone  (cytosol)